Organism: Aquibacillus halophilus. Proteins placed by automatic annotation (unreviewed entries).

Sub-pathway: 2-amino-4-hydroxy-6-hydroxymethyl-7,8-dihydropteridine diphosphate from 7,8-dihydroneopterin triphosphate
Step 3 of 4: dihydroneopterin aldolase (EC 4.1.2.25). Genes: folB (GH741_20145, A0A6A8DMF9)
  7,8-dihydroneopterin = 6-hydroxymethyl-7,8-dihydropterin + glycolaldehyde [RHEA:10540]
Step 4 of 4: 2-amino-4-hydroxy-6-hydroxymethyldihydropteridine diphosphokinase (EC 2.7.6.3). Genes: folK (GH741_20140, A0A6A8DGZ1)
  6-hydroxymethyl-7,8-dihydropterin + ATP = (7,8-dihydropterin-6-yl)methyl diphosphate + AMP + H(+) [RHEA:11412]

Sub-pathway: 7,8-dihydrofolate from 2-amino-4-hydroxy-6-hydroxymethyl-7,8-dihydropteridine diphosphate and 4-aminobenzoate
Step 1 of 2: dihydropteroate synthase (EC 2.5.1.15). Genes: folP (GH741_20150, A0A6A8DI80)
  (7,8-dihydropterin-6-yl)methyl diphosphate + 4-aminobenzoate = 7,8-dihydropteroate + diphosphate [RHEA:19949]

Sub-pathway: 5,6,7,8-tetrahydrofolate from 7,8-dihydrofolate
Step 1 of 1: dihydrofolate reductase (EC 1.5.1.3). Genes: GH741_07180 (A0A6A8D9N3)
  (6S)-5,6,7,8-tetrahydrofolate + NADP(+) = 7,8-dihydrofolate + NADPH + H(+) [RHEA:15009]

Pathway: tetrahydrofolate biosynthesis (cofactor biosynthesis) in Aquibacillus halophilus.
